Pathway: Thiamine metabolism - Zhongshania aliphaticivorans
KEGG pathway zal00730
Organism: Zhongshania aliphaticivorans (Prokaryotes > Bacteria > other Gammaproteobacteria > Zhongshania)
Projected from a reference pathway through KEGG orthologs, so not all of it need apply to this organism.
Only part of this genome's gene assignments is listed here.
Class: Metabolism > Metabolism of cofactors and vitamins

## Thiamine biosynthesis, prokaryotes, AIR (+ DXP/glycine) => TMP/TPP (module M00895, partly present)
Step 1: Sulfur-carrier protein => Adenylyl-[sulfur-carrier protein]. Reaction R07459.
Step 2: Adenylyl-[sulfur-carrier protein] => Thiocarboxy-[sulfur-carrier protein]. [Enzyme]-S-sulfanylcysteine + Adenylyl-[sulfur-carrier protein] + Reduced acceptor <=> AMP + Thiocarboxy-[sulfur-carrier protein] + [Enzyme]-cysteine + Acceptor (R07461, EC 2.8.1.4). Catalysed by tRNA uracil 4-sulfurtransferase: AZF00_01595.
Step 3: New starting compound: Glycine => Iminoglycine. Glycine + Oxygen <=> Iminoglycine + Hydrogen peroxide (R07463, EC 1.4.3.19). Catalysed by glycine oxidase: AZF00_16805.
Step 4: 1-Deoxy-D-xylulose 5-phosphate + Iminoglycine + Thiocarboxy-[sulfur-carrier protein] => 2-[(2R,5Z)-2-Carboxy-4-methylthiazol-5(2H)-ylidene]ethyl phosphate. 1-Deoxy-D-xylulose 5-phosphate + Iminoglycine + Thiocarboxy-[sulfur-carrier protein] <=> 2-[(2R,5Z)-2-Carboxy-4-methylthiazol-5(2H)-ylidene]ethyl phosphate + Sulfur-carrier protein + 2 H2O (R10247, EC 2.8.1.10). Catalysed by thiazole synthase: AZF00_16795.
Step 5: 2-[(2R,5Z)-2-Carboxy-4-methylthiazol-5(2H)-ylidene]ethyl phosphate => 2-(2-Carboxy-4-methylthiazol-5-yl)ethyl phosphate. Reaction R09977.
Step 6: New starting compound: Aminoimidazole ribotide => 4-Amino-2-methyl-5-(phosphooxymethyl)pyrimidine. Aminoimidazole ribotide + S-Adenosyl-L-methionine <=> 4-Amino-2-methyl-5-(phosphooxymethyl)pyrimidine + 5'-Deoxyadenosine + L-Methionine + Formate + CO (R03472, EC 4.1.99.17). Catalysed by phosphomethylpyrimidine synthase: AZF00_16810.
Step 7: 4-Amino-2-methyl-5-(phosphooxymethyl)pyrimidine => 4-Amino-5-hydroxymethyl-2-methylpyrimidine diphosphate. ATP + 4-Amino-2-methyl-5-(phosphooxymethyl)pyrimidine <=> ADP + 4-Amino-5-hydroxymethyl-2-methylpyrimidine diphosphate (R04509, EC 2.7.4.7). Catalysed by hydroxymethylpyrimidine kinase / phosphomethylpyrimidine kinase / thiamine-phosphate diphosphorylase: AZF00_16735.
Step 8: 4-Amino-5-hydroxymethyl-2-methylpyrimidine diphosphate + 2-(2-Carboxy-4-methylthiazol-5-yl)ethyl phosphate => Thiamin monophosphate. 4-Amino-5-hydroxymethyl-2-methylpyrimidine diphosphate + 2-(2-Carboxy-4-methylthiazol-5-yl)ethyl phosphate <=> Thiamin monophosphate + Diphosphate + CO2 (R10712, EC 2.5.1.3). Catalysed by hydroxymethylpyrimidine kinase / phosphomethylpyrimidine kinase / thiamine-phosphate diphosphorylase: AZF00_16735.
Step 9: Thiamin monophosphate => Thiamin diphosphate. ATP + Thiamin monophosphate <=> ADP + Thiamin diphosphate (R00617, EC 2.7.4.16). Catalysed by thiamine-monophosphate kinase: AZF00_16845.

## Thiamine salvage pathway, HMP/HET => TMP (module M00899, partly present)
Step 1: 5-(2-Hydroxyethyl)-4-methylthiazole => 4-Methyl-5-(2-phosphooxyethyl)thiazole. Reaction R04448.
Step 2: New starting compound: 4-Amino-5-hydroxymethyl-2-methylpyrimidine => 4-Amino-2-methyl-5-(phosphooxymethyl)pyrimidine. ATP + 4-Amino-5-hydroxymethyl-2-methylpyrimidine <=> ADP + 4-Amino-2-methyl-5-(phosphooxymethyl)pyrimidine (R03471, EC 2.7.1.49). Catalysed by hydroxymethylpyrimidine kinase / phosphomethylpyrimidine kinase / thiamine-phosphate diphosphorylase: AZF00_16735.
Step 3: 4-Amino-2-methyl-5-(phosphooxymethyl)pyrimidine => 4-Amino-5-hydroxymethyl-2-methylpyrimidine diphosphate. Reaction R04509 (AZF00_16735), as in step 7 of module M00895.
Step 4: 4-Amino-5-hydroxymethyl-2-methylpyrimidine diphosphate + 4-Methyl-5-(2-phosphooxyethyl)thiazole => Thiamin monophosphate. 4-Amino-5-hydroxymethyl-2-methylpyrimidine diphosphate + 4-Methyl-5-(2-phosphooxyethyl)thiazole <=> Diphosphate + Thiamin monophosphate (R03223, EC 2.5.1.3). Catalysed by hydroxymethylpyrimidine kinase / phosphomethylpyrimidine kinase / thiamine-phosphate diphosphorylase: AZF00_16735.

## Further reactions
- Thiamin monophosphate => Thiamine. Thiamin monophosphate + H2O <=> Thiamine + Orthophosphate (R02135, EC 3.1.3.1, 3.1.3.100). Catalysed by alkaline phosphatase: AZF00_13655; ribosome biogenesis GTPase / thiamine phosphate phosphatase: AZF00_03585.
- Thiamin diphosphate => Thiamin monophosphate. Thiamin diphosphate + H2O <=> Thiamin monophosphate + Orthophosphate (R00615, EC 3.6.1.-). Catalysed by ribosome biogenesis GTPase / thiamine phosphate phosphatase: AZF00_03585.
- Thiamin diphosphate => Thiamin triphosphate. Thiamin diphosphate + ADP <=> Thiamin triphosphate + AMP (R11319, EC 2.7.4.3). Catalysed by adenylate kinase: AZF00_07240.
- D-Glyceraldehyde 3-phosphate + Pyruvate => 1-Deoxy-D-xylulose 5-phosphate. Pyruvate + D-Glyceraldehyde 3-phosphate <=> 1-Deoxy-D-xylulose 5-phosphate + CO2 (R05636, EC 2.2.1.7). Catalysed by 1-deoxy-D-xylulose-5-phosphate synthase: AZF00_16700.
- [Enzyme]-cysteine + L-Cysteine => [Enzyme]-S-sulfanylcysteine. [Enzyme]-cysteine + L-Cysteine <=> [Enzyme]-S-sulfanylcysteine + L-Alanine (R07460, EC 2.8.1.7). Catalysed by cysteine desulfurase: AZF00_12395.
